phaeogem Chrysoparadoxa australica: toxoflavin biosynthesis
Organism: Chrysoparadoxa australica
4 reactions and 17 genes.

1. GTP 7,8-8,9-dihydrolase (pyrophosphate-forming) (GTP-CYCLOHYDRO-II-RXN)
   4 H2O + GTP → 3 H+ + 2 phosphate + 2,5-diamino-6-(5-phospho-D-ribosylamino)pyrimidin-4(3H)-one + formate  (cytosol)
   Genes: (C_australica_Contig_87_20_1) or (C_australica_Contig_18846_1_1 and C_australica_Contig_892_3_1 and C_australica_Contig_5522_1_1) or (C_australica_Contig_11052_1_1) or (C_australica_Contig_18627_1_1 and C_australica_Contig_628_1_1) or (C_australica_Contig_372_12_1) or (C_australica_Contig_628_1_1) or (C_australica_Contig_756_1_2) or (C_australica_Contig_18846_1_1 and C_australica_Contig_5522_1_1) or (C_australica_Contig_5958_2_1 and C_australica_Contig_5522_2_1) or (C_australica_Contig_175_10_6) or (C_australica_Contig_1323_1_2) or (C_australica_Contig_143_18_1) or (C_australica_Contig_11052_1_1 and C_australica_Contig_756_1_2)

2. 2,5-Diamino-6-hydroxy-4-(5-phosphoribosylamino)-pyrimidine (RIBOFLAVINSYNDEAM-RXN)
   H+ + H2O + 2,5-diamino-6-(5-phospho-D-ribosylamino)pyrimidin-4(3H)-one → 5-amino-6-(5-phospho-D-ribosylamino)uracil + ammonium  (cytosol)
   Genes: (C_australica_Contig_372_12_1) or (C_australica_Contig_628_1_1) or (C_australica_Contig_199_18_3) or (C_australica_Contig_13682_1_1) or (C_australica_Contig_18627_1_1 and C_australica_Contig_628_1_1)

3. 5-amino-6-(5-phosphoribosylamino)uracil reductase (RIBOFLAVINSYNREDUC-RXN)
   5-amino-6-(5-phospho-D-ribosylamino)uracil + NADPH + H+ → 5-amino-6-(5-phospho-D-ribitylamino)uracil + NADP+  (cytosol)
   Genes: (C_australica_Contig_628_1_1) or (C_australica_Contig_372_12_1) or (C_australica_Contig_13682_1_1) or (C_australica_Contig_18627_1_1 and C_australica_Contig_628_1_1) or (C_australica_Contig_199_18_3)

4. pyrimidine phosphatase (RIBOPHOSPHAT-RXN)
   5-amino-6-(5-phospho-D-ribitylamino)uracil + H2O → 5-amino-6-(D-ribitylamino)uracil + phosphate  (cytosol)
   Genes: C_australica_Contig_1095_1_3